Biosynthesis of unsaturated fatty acids - Micromonas commoda
KEGG pathway mis01040
Organism: Micromonas commoda (Eukaryotes > Plants > Green algae > Mamiellophyceae)
Projected from a reference pathway through KEGG orthologs, so not all of it need apply to this organism.
Class: Metabolism > Lipid metabolism

beta-Oxidation, peroxisome, VLCFA (module M00861, partly present)
(1) (6Z,9Z,12Z,15Z,18Z,21Z)-Tetracosahexaenoyl-CoA => (2E,6Z,9Z,12Z,15Z,18Z,21Z)-Tetracosaheptaenoyl-CoA. (6Z,9Z,12Z,15Z,18Z,21Z)-Tetracosahexaenoyl-CoA + Oxygen <=> (2E,6Z,9Z,12Z,15Z,18Z,21Z)-Tetracosaheptaenoyl-CoA + Hydrogen peroxide (R07934, EC 1.3.3.6). Catalysed by acyl-CoA oxidase: MICPUN_51080, MICPUN_56330, MICPUN_80126.
(2) (2E,6Z,9Z,12Z,15Z,18Z,21Z)-Tetracosaheptaenoyl-CoA => (3R,6Z,9Z,12Z,15Z,18Z,21Z)-3-Hydroxytetracosahexaenoyl-CoA. Reaction R07935. No gene is listed for this step.
(3) (3R,6Z,9Z,12Z,15Z,18Z,21Z)-3-Hydroxytetracosahexaenoyl-CoA => (6Z,9Z,12Z,15Z,18Z,21Z)-3-Oxotetracosahexaenoyl-CoA. Reaction R07936. No gene is listed for this step.
(4) (6Z,9Z,12Z,15Z,18Z,21Z)-3-Oxotetracosahexaenoyl-CoA => (4Z,7Z,10Z,13Z,16Z,19Z)-Docosahexaenoyl-CoA. (4Z,7Z,10Z,13Z,16Z,19Z)-Docosahexaenoyl-CoA + Acetyl-CoA <=> CoA + (6Z,9Z,12Z,15Z,18Z,21Z)-3-Oxotetracosahexaenoyl-CoA (R07937, EC 2.3.1.16). Catalysed by acetyl-CoA acyltransferase 1: MICPUN_105088.
(5) New starting compound: (6Z,9Z,12Z,15Z,18Z)-Tetracosapentaenoyl-CoA => (2E,6Z,9Z,12Z,15Z,18Z)-Tetracosahexaenoyl-CoA. (6Z,9Z,12Z,15Z,18Z)-Tetracosapentaenoyl-CoA + Oxygen <=> (2E,6Z,9Z,12Z,15Z,18Z)-Tetracosahexaenoyl-CoA + Hydrogen peroxide (R07950, EC 1.3.3.6). Catalysed by acyl-CoA oxidase: MICPUN_51080, MICPUN_56330, MICPUN_80126.
(6) (2E,6Z,9Z,12Z,15Z,18Z)-Tetracosahexaenoyl-CoA => (3R,6Z,9Z,12Z,15Z,18Z)-3-Hydroxytetracosapentaenoyl-CoA. Reaction R07951. No gene is listed for this step.
(7) (3R,6Z,9Z,12Z,15Z,18Z)-3-Hydroxytetracosapentaenoyl-CoA => (6Z,9Z,12Z,15Z,18Z)-3-Oxotetracosapentaenoyl-CoA. Reaction R07952. No gene is listed for this step.
(8) (6Z,9Z,12Z,15Z,18Z)-3-Oxotetracosapentaenoyl-CoA => (4Z,7Z,10Z,13Z,16Z)-Docosapentaenoyl-CoA. (4Z,7Z,10Z,13Z,16Z)-Docosapentaenoyl-CoA + Acetyl-CoA <=> CoA + (6Z,9Z,12Z,15Z,18Z)-3-Oxotetracosapentaenoyl-CoA (R07953, EC 2.3.1.16). Catalysed by acetyl-CoA acyltransferase 1: MICPUN_105088.

Further reactions
  Octadecanoyl-[acyl-carrier protein] => Oleoyl-[acyl-carrier protein]. Octadecanoyl-[acyl-carrier protein] + 2 Reduced ferredoxin + Oxygen + 2 H+ <=> Oleoyl-[acyl-carrier protein] + 2 Oxidized ferredoxin + 2 H2O (R03370, EC 1.14.19.2). Catalysed by acyl-[acyl-carrier protein] desaturase: MICPUN_107145.
  3-Hydroxyoctadecanoyl-CoA => (2E)-Octadecenoyl-CoA. 3-Hydroxyoctadecanoyl-CoA <=> (2E)-Octadecenoyl-CoA + H2O (R07760, EC 4.2.1.134). Catalysed by very-long-chain (3R)-3-hydroxyacyl-CoA dehydratase: MICPUN_58684, MICPUN_59337.
  NADPH + H+ + (2E)-Octadecenoyl-CoA => Stearoyl-CoA. (2E)-Octadecenoyl-CoA + NADPH + H+ <=> Stearoyl-CoA + NADP+ (R07761, EC 1.3.1.93). Catalysed by very-long-chain enoyl-CoA reductase: MICPUN_60190.
  Stearoyl-CoA => Oleoyl-CoA. Stearoyl-CoA + 2 Ferrocytochrome b5 + Oxygen + 2 H+ <=> Oleoyl-CoA + 2 Ferricytochrome b5 + 2 H2O (R02222, EC 1.14.19.1). Catalysed by stearoyl-CoA desaturase (Delta-9 desaturase): MICPUN_81480.
  Linoleoyl-CoA => gamma-Linolenoyl-CoA. Linoleoyl-CoA + 2 Ferrocytochrome b5 + Oxygen + 2 H+ <=> gamma-Linolenoyl-CoA + 2 Ferricytochrome b5 + 2 H2O (R03814, EC 1.14.19.3). Catalysed by acyl-CoA 6-desaturase (Delta-6 desaturase): MICPUN_82337.
  (9Z,12Z,15Z)-Octadecatrienoyl-CoA => (6Z,9Z,12Z,15Z)-Octadecatetraenoyl-CoA. (9Z,12Z,15Z)-Octadecatrienoyl-CoA + 2 Ferrocytochrome b5 + Oxygen + 2 H+ <=> (6Z,9Z,12Z,15Z)-Octadecatetraenoyl-CoA + 2 Ferricytochrome b5 + 2 H2O (R07933, EC 1.14.19.3). Catalysed by acyl-CoA 6-desaturase (Delta-6 desaturase): MICPUN_82337.
  Oleoyl-CoA => (6Z,9Z)-Octadecadienoyl-CoA. Oleoyl-CoA + 2 Ferrocytochrome b5 + Oxygen + 2 H+ <=> (6Z,9Z)-Octadecadienoyl-CoA + 2 Ferricytochrome b5 + 2 H2O (R12167, EC 1.14.19.3). Catalysed by acyl-CoA 6-desaturase (Delta-6 desaturase): MICPUN_82337.
  (9Z,12Z,15Z,18Z,21Z)-Tetracosapentaenoyl-CoA => (6Z,9Z,12Z,15Z,18Z,21Z)-Tetracosahexaenoyl-CoA. (9Z,12Z,15Z,18Z,21Z)-Tetracosapentaenoyl-CoA + 2 Ferrocytochrome b5 + Oxygen + 2 H+ <=> (6Z,9Z,12Z,15Z,18Z,21Z)-Tetracosahexaenoyl-CoA + 2 Ferricytochrome b5 + 2 H2O (R11110, EC 1.14.19.3). Catalysed by acyl-CoA 6-desaturase (Delta-6 desaturase): MICPUN_82337.
  (9Z,12Z,15Z,18Z)-Tetracosatetraenoyl-CoA => (6Z,9Z,12Z,15Z,18Z)-Tetracosapentaenoyl-CoA. (9Z,12Z,15Z,18Z)-Tetracosatetraenoyl-CoA + 2 Ferrocytochrome b5 + Oxygen + 2 H+ <=> (6Z,9Z,12Z,15Z,18Z)-Tetracosapentaenoyl-CoA + 2 Ferricytochrome b5 + 2 H2O (R11111, EC 1.14.19.3). Catalysed by acyl-CoA 6-desaturase (Delta-6 desaturase): MICPUN_82337.
  Icosenoyl-CoA => (8Z,11Z)-Icosadienoyl-CoA. Icosenoyl-CoA + 2 Ferrocytochrome b5 + Oxygen + 2 H+ <=> (8Z,11Z)-Icosadienoyl-CoA + 2 Ferricytochrome b5 + 2 H2O (R12168, EC 1.14.19.3). Catalysed by acyl-CoA 6-desaturase (Delta-6 desaturase): MICPUN_82337.
  (11Z,14Z,17Z)-Icosatrienoyl-CoA => (8Z,11Z,14Z,17Z)-Icosatetraenoyl-CoA. (11Z,14Z,17Z)-Icosatrienoyl-CoA + 2 Ferrocytochrome b5 + Oxygen + 2 H+ <=> (8Z,11Z,14Z,17Z)-Icosatetraenoyl-CoA + 2 Ferricytochrome b5 + 2 H2O (R12170, EC 1.14.19.3). Catalysed by acyl-CoA 6-desaturase (Delta-6 desaturase): MICPUN_82337.
  (11Z,14Z)-Icosadienoyl-CoA => 8,11,14-Eicosatrienoyl-CoA. (11Z,14Z)-Icosadienoyl-CoA + 2 Ferrocytochrome b5 + Oxygen + 2 H+ <=> 8,11,14-Eicosatrienoyl-CoA + 2 Ferricytochrome b5 + 2 H2O (R12171, EC 1.14.19.3). Catalysed by acyl-CoA 6-desaturase (Delta-6 desaturase): MICPUN_82337.
  Palmitoyl-CoA => Sapienoyl-CoA. Palmitoyl-CoA + 2 Ferrocytochrome b5 + Oxygen + 2 H+ <=> Sapienoyl-CoA + 2 Ferricytochrome b5 + 2 H2O (R12172, EC 1.14.19.3). Catalysed by acyl-CoA 6-desaturase (Delta-6 desaturase): MICPUN_82337.
  Palmitoyl-CoA => Palmitoleoyl-CoA. Palmitoyl-CoA + 2 Ferrocytochrome b5 + Oxygen + 2 H+ <=> Palmitoleoyl-CoA + 2 Ferricytochrome b5 + 2 H2O (R12173, EC 1.14.19.1). Catalysed by stearoyl-CoA desaturase (Delta-9 desaturase): MICPUN_81480.

Other genes on the map
  ELO1 (MICPUN_107425): predicted protein [K10249; EC 2.3.1.199]
  MICPUN_88101: predicted protein [K10249; EC 2.3.1.199]
